Cell cycle organisation > DNA replication > initiation > GINS DNA replication fork maintenance complex > component SLD5
Calamus simplicifolius, MapMan bin assignment (PLAZA 5.0)

Identifier: 13.2.2.5.4
Parent bin: Cell cycle organisation > DNA replication > initiation > GINS DNA replication fork maintenance complex

Genes assigned to this bin (1):
- CALSI_Maker00048886
